One subsystem of Chlorella Ohadii GEM (fayazsoleymani/c_ohadii_GEM), a genome-scale metabolic model of Chlorella ohadii: 3 reactions and 4 genes.
The model file names no subsystems; reactions are grouped by the subsystem or pathway that their identifiers have in BiGG, VMH, KEGG or MetaCyc, so a group may be only a fragment of its pathway.

reaction | equation | compartment | EC | gene rule | PMID
chorismate mutase | chorismate -> prephenate | chloroplast | - | KAI7844968.1 or KAI7844967.1 | -
chorismate mutase_cytoplasm | chorismate -> prephenate | cytoplasm | - | KAI7839998.1 | -
prephenate aminotransferase | 2-oxoglutarate [cytoplasm] + L-arogenate [cytoplasm] + 2.95596e-06 prot_KAI7840072.1 [0] -> L-glutamate [cytoplasm] + prephenate [cytoplasm] | several | 2.6.1.79 | KAI7836238.1 | - Closed in the default model.

Subsystem: L-tyrosine biosynthesis III